One subsystem of 2754694.3 (emmamglass/ProbioticsAndWomensHealth), a genome-scale metabolic model of Chryseobacterium manosquense: 8 reactions and 10 genes.
The model file names no subsystems; reactions are grouped by the subsystem or pathway that their identifiers have in BiGG, VMH, KEGG or MetaCyc, so a group may be only a fragment of its pathway.
Gene identifiers with a prefix, such as dti:Desti_5348, appear to be sequence matches in KEGG and can belong to other species.

1. Coenzyme B:coenzyme M:methanophenazine oxidoreductase, EC 1.8.98.1
   CoM-S-S-CoB + Dihydromethanophenazine <=> HTP + Methanophenazine + CoM  (cytosol)
   Genes: dti:Desti_5348 or carh:EGY05_20490

2. Fructose-Bisphosphate Aldolase, Putative, EC 4.1.2.13
   Glycerone-phosphate + Glyceraldehyde3-phosphate <=> D-fructose-1,6-bisphosphate  (cytosol)
   Genes: chrz:CO230_11595 or egm:AYC65_17735

3. Phosphofructokinase, EC 2.7.1.11
   ATP + D-fructose-6-phosphate <=> ADP + H+ + D-fructose-1,6-bisphosphate  (cytosol)
   Genes: fba:FIC_00682

4. Fructose-1,6-Bisphosphatase, Putative / D-Fructose-1,6-Bisphosphate 1-Phosphohydrolase, Putative / Fbpase, Putative, EC 3.1.3.11
   H2O + D-fructose-1,6-bisphosphate <=> Phosphate + D-fructose-6-phosphate  (cytosol)
   Genes: fba:FIC_01896

5. 5,10-methylenetetrahydromethanopterin:glycine hydroxymethyltransferase, EC 2.1.2.-, 2.1.2.1
   H4MPT + L-Serine <=> 5,10-Methylenetetrahydromethanopterin + H2O + Glycine  (cytosol)
   Genes: fba:FIC_00321

6. rxn07849, EC 1.2.99.5
   Formylmethanofuran + H2O <=> Methanofuran + Formate  (cytosol)
   Genes: mhi:Mhar_0798

7. Formate dehydrogenase (NADP+), EC 1.17.1.10, 1.2.1.43
   NADP + Formate => NADPH + CO2  (cytosol)
   Genes: gsb:GSUB_01600

8. Methylamine:L-glutamate N-methyltransferase, EC 2.1.1.21
   Methanamine + L-Glutamate <=> N-Methyl-L-glutamate + NH3  (cytosol)
   Genes: spl:Spea_3227

Subsystem: Methane metabolism